Pathway: altered mismatch repair pathway
Species: Chlorocebus sabaeus
Database: Rat Genome Database Pathway Ontology annotations
Description: A mismatch repair pathway that deviates from what its normal course should be. Mutations in several genes in the pathway have been implicated in cases of colorectal cancer, primarily the inherited forms. To a lesser extent they are found in other types of cancer, such as type 1 endometrial cancer.
Identifier: PW:0000668
Parent terms: is a mismatch repair pathway; is a altered single-strand DNA repair pathway
Evidence codes: ISO sequence orthology

Genes annotated directly (5):
- MLH1 (mutL homolog 1): ISO PMID:11900875
- MSH2 (mutS homolog 2): ISO PMID:11900875
- MSH6 (mutS homolog 6): ISO PMID:11900875
- PMS1 (PMS1 homolog 1, mismatch repair system component): ISO PMID:11900875
- PMS2 (PMS1 homolog 2, mismatch repair system component): ISO PMID:11900875
